A KEGG organism pathway
Organism: Candidatus Viadribacter manganicus (Prokaryotes > Bacteria > Alphaproteobacteria > Viadribacter)
The steps and any description are KEGG's general ones. This genome's genes are matched to them by orthology.

## Reactions
* 1-Hydroxymethylnaphthalene => 1-Naphthaldehyde. 1-Hydroxymethylnaphthalene + NAD+ <=> 1-Naphthaldehyde + NADH + H+ (R06917, EC 1.1.1.1). Catalysed by S-(hydroxymethyl)glutathione dehydrogenase / alcohol dehydrogenase: ATE48_11760; alcohol dehydrogenase, propanol-preferring: ATE48_17030.
* (2-Naphthyl)methanol => 2-Naphthaldehyde. (2-Naphthyl)methanol + NAD+ <=> 2-Naphthaldehyde + NADH + H+ (R06927, EC 1.1.1.1). Catalysed by S-(hydroxymethyl)glutathione dehydrogenase / alcohol dehydrogenase: ATE48_11760; alcohol dehydrogenase, propanol-preferring: ATE48_17030.

Name of this pathway: Naphthalene degradation - Candidatus Viadribacter manganicus
KEGG pathway cbot00626
Class: Metabolism > Xenobiotics biodegradation and metabolism
